15q11.2 copy number variation syndrome
Bos taurus pathway, WikiPathways WP4940
This pathway was inferred from Homo sapiens pathway WP4940.gpml (WP4940_r140408) with a 90.0% conversion rate.
Classified as: disease pathway; fragile X syndrome; chromosomal deletion syndrome; genetic disease; chromosome 15q11.2 deletion syndrome

This pathway shows the genes known in the 15q11.2 region which can cause a copy number variation syndrome (CNV) if deleted or duplicated (or triplicated). These rare genetic syndromes are called 15q11.2 deletion or duplication syndrome, also known as Burnside-Butler syndrome (BBS). This region is relatively small compared to other CNVs but it contains with NIPA1 and NIPA2 two important magnesium transporters which are active in the central nervous system. CYFIP1 is an important interactor with FMR1, which is the causative gene for fragile X syndrome. The breakpoints (chr15:22,805,313-23,094,530 GRCh37/hg19) are defined as given in Kendall et al. 2017: https://doi.org/10.1016/j.biopsych.2016.08.014.

How the pathway is wired (the order is not curated; it follows the arrows of the diagram):
1. NIPA1 binds Mg²⁺ (PMID 17166836)
2. NIPA2 binds Mg²⁺ (PMID 18667602)
3. CYFIP1 binds FMR1 (PMID 11438699)
4. FMR1 -> [Fragile X syndrome]
5. TUBGCP5 binds Gamma tubulin complex:TUBGCP6:TUBGCP4:TUBGCP2:TUBGCP3:TUBGCP5 complex (PMID 26316498)
6. Chromosome 15:22,805,313 -> Chromosome 15:23,094,530
7. Chromosome 15:22,805,313 -> Chromosome 15:22,805,313

Also drawn, without a connecting line: ELMO2P1

Members (9): TUBGCP5, NIPA2, TUBGCP6, TUBGCP4, TUBGCP2, NIPA1, CYFIP1, TUBGCP3, FMR1

Compounds: Mg²⁺

Linked pathways: Fragile X syndrome
Diagram labels: RNA gene; Pseudogene; Transport of Mg
References:
- Oakley BR et al. (2015) γ-Tubulin complexes in microtubule nucleation and beyond. Mol Biol Cell. PMID 26316498
- Goytain A et al. (2007) NIPA1(SPG6), the basis for autosomal dominant form of hereditary spastic paraplegia, encodes a functional Mg2+ transporter. J Biol Chem. PMID 17166836
- Goytain A et al. (2008) Functional characterization of NIPA2, a selective Mg2+ transporter. Am J Physiol Cell Physiol. PMID 18667602
- Schenck A et al. (2001) A highly conserved protein family interacting with the fragile X mental retardation protein (FMRP) and displaying selective interactions with FMRP-related proteins FXR1P and FXR2P. Proc Natl Acad Sci U S A. PMID 11438699